A KEGG organism pathway
Organism: Alteromonas pelagimontana (Prokaryotes > Bacteria > other Gammaproteobacteria > Alteromonas)
Derived from the reference map by orthology, which does not show that the pathway is active here.

## Interactions and regulation (reference wiring, genes placed by orthology)
- CA267_001670 [ompF] activates beta-Lactam antibiotics.
- beta-Lactam antibiotics inhibits CA267_007050 [mrcA], mrdA, CA267_004150 [ftsI] and the complex of CA267_000160 [acrB] group (CA267_000160 [acrB], CA267_000765 [acrB], CA267_003140 [acrB], CA267_010480 [acrB]) + CA267_000165 [acrA] group (CA267_000165 [acrA], CA267_000760 [acrA], CA267_003135 [acrA], CA267_010475 [acrA]) + tolC/CA267_006940 [oprM].
- beta-Lactam antibiotics indirectly activates CA267_006200 [ampG].
- CA267_006200 [ampG] indirectly activates nagZ/CA267_006680 [nagZ].
- CA267_008165 [ampC] inhibits beta-Lactam antibiotics.
- bla inhibits beta-Lactam antibiotics.

## Genes
- CA267_001670: PEP-CTERM sorting domain-containing protein [K09476]
- CA267_006200: MFS transporter [K08218]
- CA267_006680: glycoside hydrolase family 3 protein [K01207; EC 3.2.1.52]
- nagZ (CA267_007845): beta-N-acetylhexosaminidase [K01207; EC 3.2.1.52]
- CA267_008165: beta-lactamase family protein [K01467; EC 3.5.2.6]
- CA267_000165: efflux RND transporter periplasmic adaptor subunit [K03585]
- CA267_000760: efflux RND transporter periplasmic adaptor subunit [K03585]
- CA267_003135: efflux RND transporter periplasmic adaptor subunit [K03585]
- CA267_010475: efflux RND transporter periplasmic adaptor subunit [K03585]
- CA267_000160: efflux RND transporter permease subunit [K18138]
- CA267_000765: efflux RND transporter permease subunit [K18138]
- CA267_003140: efflux RND transporter permease subunit [K18138]
- CA267_010480: efflux RND transporter permease subunit [K18138]
- CA267_006940: TolC family protein [K18139]
- tolC (CA267_006125): outer membrane channel protein TolC [K12340]
- CA267_007050: penicillin-binding protein 1A [K05366; EC 2.4.99.28, 3.4.16.4]
- mrdA (CA267_017730): penicillin-binding protein 2 [K05515; EC 3.4.16.4]
- CA267_004150: peptidoglycan glycosyltransferase FtsI [K03587; EC 3.4.16.4]
- bla (CA267_004750): subclass B1 metallo-beta-lactamase [K17837; EC 3.5.2.6]

The pathway described above: beta-Lactam resistance - Alteromonas pelagimontana
KEGG pathway apel01501
Class: Human Diseases > Drug resistance: antimicrobial
